Carbohydrate metabolism > trehalose metabolism > trehalose-6-phosphate phosphatase
Brassica oleracea, MapMan bin assignment (PLAZA 5.0)

Identifier: 3.3.2
Parent bin: Carbohydrate metabolism > trehalose metabolism

Genes assigned to this bin (11):
BolC1t00080H BolC1t01629H BolC2t08180H BolC2t09549H BolC2t12451H BolC3t18360H BolC3t20091H BolC6t40228H BolC7t45693H BolC7t46712H BolC9t56953H
